Pathway: C5-Branched dibasic acid metabolism - Pseudorhizobium flavum
KEGG pathway rfv00660
Organism: Pseudorhizobium flavum (Prokaryotes > Bacteria > Alphaproteobacteria > Pseudorhizobium)
Projected from a reference pathway through KEGG orthologs, so not all of it need apply to this organism.
Only part of this genome's gene assignments is listed here.
Class: Metabolism > Carbohydrate metabolism

## Isoleucine biosynthesis, pyruvate => 2-oxobutanoate (module M00535, partly present)
(1) Pyruvate => (R)-2-Methylmalate. Reaction R07399.
(2) (R)-2-Methylmalate <=> 2-Methylmaleate. (R)-2-Methylmalate <=> 2-Methylmaleate + H2O (R03896, EC 4.2.1.35). Catalysed by 3-isopropylmalate/(R)-2-methylmalate dehydratase large subunit: leuC (RFYW14_03460); 3-isopropylmalate/(R)-2-methylmalate dehydratase small subunit: RFYW14_03679.
(3) 2-Methylmaleate <=> D-erythro-3-Methylmalate. 2-Methylmaleate + H2O <=> D-erythro-3-Methylmalate (R03898, EC 4.2.1.35). Catalysed by 3-isopropylmalate/(R)-2-methylmalate dehydratase large subunit: leuC; 3-isopropylmalate/(R)-2-methylmalate dehydratase small subunit: RFYW14_03679.
(4) D-erythro-3-Methylmalate <=> 2-Oxobutanoate. 2-Oxobutanoate + CO2 + NADH + H+ <=> D-erythro-3-Methylmalate + NAD+ (R00994, EC 1.1.1.85). Catalysed by 3-isopropylmalate dehydrogenase: leuB (RFYW14_03681).

## Further reactions
Pyruvate => Parapyruvate. Parapyruvate <=> 2 Pyruvate (R00008, EC 4.1.3.17). Catalysed by 4-hydroxy-4-methyl-2-oxoglutarate aldolase: RFYW14_03199, RFYW14_04047.
Pyruvate => (S)-2-Acetolactate. (S)-2-Acetolactate + CO2 <=> 2 Pyruvate (R00226, EC 2.2.1.6). Catalysed by acetolactate synthase I/II/III large subunit: RFYW14_02174, RFYW14_02258, RFYW14_03948; acetolactate synthase I/III small subunit: RFYW14_02173.
Itaconate <=> Itaconyl-CoA. ATP + Itaconate + CoA <=> ADP + Orthophosphate + Itaconyl-CoA (R02404, EC 6.2.1.5). Catalysed by succinyl-CoA synthetase alpha subunit: RFYW14_03383; succinyl-CoA synthetase beta subunit: RFYW14_03384.
